Organism: Fasciolopsis buskii. Proteins placed by automatic annotation (unreviewed entries).

Other members. Genes: FBUS_10974 (A0A8E0VER0)

Pathway: UDP-alpha-D-xylose biosynthesis (nucleotide-sugar biosynthesis) in Fasciolopsis buskii.
